Organism: Oryza sativa japonica Nipponbare
Source: RiceCyc 3.0 (computationally predicted pathway/genome database)

Reaction steps:
1. 2 geranylgeranyl diphosphate => prephytoene diphosphate + diphosphate (EC 2.5.1.32)
   enzyme: geranylgeranyl-diphosphate geranylgeranyltransferase, encoded by LOC_Os06g51290.1 (LOC_OS06G51290.1)
2. prephytoene diphosphate => phytoene + diphosphate (EC 2.5.1.32)
   enzyme: geranylgeranyl-diphosphate geranylgeranyltransferase, encoded by LOC_Os06g51290.1 (LOC_OS06G51290.1)
3. phytoene + O2 + a reduced acceptor => phytofluene + 2 H2O + an acceptor (EC 1.14.99.-)
   no enzyme is linked to this step in the database
4. phytofluene + O2 + a reduced acceptor => ζ-carotene + 2 H2O + an acceptor (EC 1.14.99.-)
   no enzyme is linked to this step in the database
5. ζ-carotene + O2 + a reduced acceptor => neurosporene + 2 H2O + an acceptor (EC 1.14.99.30)
   no enzyme is linked to this step in the database
6. O2 + a reduced acceptor + neurosporene => 2 H2O + an acceptor + trans-lycopene (EC 1.14.99.30)
   enzyme: carotene 7,8-desaturase, encoded by LOC_Os07g10490.1 (LOC_OS07G10490.1)
7. trans-lycopene => γ-carotene (EC 5.5.1.-)
   enzyme: lycopene beta cyclase, encoded by LOC_Os02g09750.1 (LOC_OS02G09750.1)
8. γ-carotene => β-carotene (EC 5.5.1.-)
   enzyme: lycopene beta cyclase, encoded by LOC_Os02g09750.1 (LOC_OS02G09750.1)
9. β-carotene + O2 + a reduced acceptor => β-cryptoxanthin + H2O + an acceptor (EC 1.14.99.-)
   no enzyme is linked to this step in the database
10. β-cryptoxanthin + O2 + a reduced acceptor => zeaxanthin + H2O + an acceptor (EC 1.14.99.-)
   no enzyme is linked to this step in the database
11. antheraxanthin + NAD(P)H + H+ + O2 => violaxanthin + NAD(P)+ + H2O (EC 1.14.13.90)
   enzyme: zeaxanthin epoxidase, encoded by LOC_Os04g37619.1 (LOC_OS04G37619.1)
   follows step 12, 14
12. violaxanthin + L-ascorbate => antheraxanthin + L-dehydro-ascorbate + H2O (EC 1.10.99.3)
   enzyme: violaxanthin de-epoxidase, encoded by LOC_Os04g31040.1 (LOC_OS04G31040.1)
   enzyme: violaxanthin de-epoxidase family protein, expressed, encoded by LOC_Os01g51860.1 (LOC_OS01G51860.1)
13. antheraxanthin + L-ascorbate => zeaxanthin + L-dehydro-ascorbate + H2O (EC 1.10.99.3)
   no enzyme is linked to this step in the database
   follows step 14
14. zeaxanthin + NAD(P)H + H+ + O2 => antheraxanthin + NAD(P)+ + H2O (EC 1.14.13.90)
   enzyme: zeaxanthin epoxidase, encoded by LOC_Os04g37619.1 (LOC_OS04G37619.1)
   follows step 10
15. trans-lycopene => δ-carotene (EC 5.5.1.-)
   no enzyme is linked to this step in the database
   follows step 6
16. δ-carotene => α-carotene (EC 5.5.1.-)
   enzyme: lycopene beta cyclase, encoded by LOC_Os02g09750.1 (LOC_OS02G09750.1)
17. α-carotene + NADPH + O2 => zeinoxanthin + NADP+ + H2O (EC 1.14.99.-)
   no enzyme is linked to this step in the database
18. zeinoxanthin + NADPH + O2 => lutein + NADP+ + H2O (EC 1.14.99.-)
   enzyme: epsilon hydroxylase, encoded by LOC_Os10g39930.1 (LOC_OS10G39930.1)
19. violaxanthin => trans-neoxanthin (EC 5.3.99.9)
   no enzyme is linked to this step in the database
   follows step 11

Genes (7): LOC_Os06g51290.1, LOC_Os07g10490.1, LOC_Os02g09750.1, LOC_Os04g37619.1, LOC_Os04g31040.1, LOC_Os01g51860.1, LOC_Os10g39930.1

The pathway described above is: carotenoid biosynthesis

Identifier: CAROTENOID-PWY
Pathway class: Carotenoids
Linked pathways: zeaxanthin -> crocetin biosynthesis; δ-carotene -> lactucaxanthin biosynthesis; geranylgeranyl diphosphate -> geranylgeranyldiphosphate biosynthesis II (plastidic); trans-neoxanthin -> abscisic acid biosynthesis; delta -> 3 -> -isopentenyl-pp -> methylerythritol phosphate pathway
Expected taxonomic range: Viridiplantae
Evidence: computational
